Pyrimidine degradation in Fructobacillus americanaquae KI3 B9

Genome GCF_024029775.1 (Bacilli); 2 of 7 orthologous groups present.

- NfnB, Malonic semialdehyde reductase (COG0778; EC 1.1.1.298): M3M36_RS04960 (WP_252774424.1, 246 aa)
  3-hydroxypropanoate + NADP(+) = 3-oxopropanoate + NADPH + H(+)
- UraA, Xanthine/uracil permease (COG2233): M3M36_RS02735 (WP_252774315.1, 434 aa), M3M36_RS04045 (WP_252773340.1, 427 aa), M3M36_RS05440 (WP_252773574.1, 438 aa)
Not found in this genome: SsuD (COG2141), PncA (COG1335), RidA (COG0251), YdfG (COG4221), RutF (COG1853)
